UDP-N-acetyl-alpha-D-glucosamine biosynthesis in Gibbsiella quercinecans

Class: Nucleotide-sugar biosynthesis. Proteins placed by automatic annotation (unreviewed entries).

Sub-pathway: UDP-N-acetyl-alpha-D-glucosamine from N-acetyl-alpha-D-glucosamine 1-phosphate
Step 1 of 1: UDP-N-acetylglucosamine diphosphorylase (EC 2.7.7.23); glucosamine-1-phosphate N-acetyltransferase (EC 2.3.1.157). Genes: glmU (AWC35_11450, A0A250B123)
  N-acetyl-alpha-D-glucosamine 1-phosphate + UTP + H(+) = UDP-N-acetyl-alpha-D-glucosamine + diphosphate [RHEA:13509]
  alpha-D-glucosamine 1-phosphate + acetyl-CoA = N-acetyl-alpha-D-glucosamine 1-phosphate + CoA + H(+) [RHEA:13725]
